DUMP biosynthesis in Pseudomonas duriflava

Class: Pyrimidine metabolism. Proteins placed by automatic annotation (unreviewed entries).

Sub-pathway: dUMP from dCTP (dUTP route)
Step 1 of 2: dCTP deaminase (EC 3.5.4.13). Genes: dcd (IQ22_02732, A0A562Q9Y1)
  dCTP + H2O + H(+) = dUTP + NH4(+) [RHEA:22680]
Step 2 of 2: dUTP diphosphatase (EC 3.6.1.23). Genes: dut (IQ22_00813, A0A562QNF5)
  dUTP + H2O = dUMP + diphosphate + H(+) [RHEA:10248]
